AGORA2 Alistipes onderdonkii ERR2230089: Terpenoid backbone biosynthesis
Organism: Alistipes onderdonkii ERR2230089
13 reactions and 7 genes.

1. 1-deoxy-D-xylulose 5-phosphate synthase, EC 4.1.3.37
   Glyceraldehyde 3-phosphate + H+ + Pyruvate -> CO2 + 1-deoxy-D-xylulose 5-phosphate  (cytosol)
   Genes: ERR2230089.contigs.RAST.CDS.2632

2. 1-deoxy-D-xylulose reductoisomerase, reversible, EC 1.1.1.267
   1-deoxy-D-xylulose 5-phosphate + H+ + NADPH <-> 2-C-methyl-D-erythritol 4-phosphate + NADP+  (cytosol)
   Genes: ERR2230089.contigs.RAST.CDS.810

3. 2-C-methyl-D-erythritol 4-phosphate cytidylyltransferase, EC 2.7.7.60
   2-C-methyl-D-erythritol 4-phosphate + CTP + H+ -> 4-(cytidine 5-diphospho)-2-C-methyl-D-erythritol + Diphosphate  (cytosol)
   Genes: ERR2230089.contigs.RAST.CDS.3002

4. 4-(cytidine 5-diphospho)-2-C-methyl-D-erythritol kinase, EC 2.7.1.148
   4-(cytidine 5-diphospho)-2-C-methyl-D-erythritol + ATP -> 2-phospho-4-(cytidine 5-diphospho)-2-C-methyl-D-erythritol + ADP + H+  (cytosol)
   Genes: ERR2230089.contigs.RAST.CDS.3022

5. 2-C-methyl-D-erythritol 2,4-cyclodiphosphate synthase, EC 4.6.1.12
   2-phospho-4-(cytidine 5-diphospho)-2-C-methyl-D-erythritol -> 2-C-methyl-D-erythritol 2,4-cyclodiphosphate + CMP  (cytosol)
   Genes: ERR2230089.contigs.RAST.CDS.2241

6. 2C-methyl-D-erythritol 2,4 cyclodiphosphate dehydratase, EC 1.17.7.1
   2-C-methyl-D-erythritol 2,4-cyclodiphosphate + NADH -> 1-hydroxy-2-methyl-2-(E)-butenyl 4-diphosphate + H2O + NAD+  (cytosol)
   Genes: ERR2230089.contigs.RAST.CDS.486

7. 1-hydroxy-2-methyl-2-(E)-butenyl 4-diphosphate reductase (dmpp), EC 1.17.1.2
   1-hydroxy-2-methyl-2-(E)-butenyl 4-diphosphate + H+ + NADH -> Dimethylallyl diphosphate + H2O + NAD+  (cytosol)
   Genes: ERR2230089.contigs.RAST.CDS.405

8. 4-hydroxy-3-methylbut-2-enyl diphosphate reductase (NADP), reversible, EC 1.17.1.2
   1-hydroxy-2-methyl-2-(E)-butenyl 4-diphosphate + H+ + NADPH <-> Dimethylallyl diphosphate + H2O + NADP+  (cytosol)
   Genes: ERR2230089.contigs.RAST.CDS.405

9. 1-hydroxy-2-methyl-2-(E)-butenyl 4-diphosphate reductase (ipdp), EC 1.17.1.2
   1-hydroxy-2-methyl-2-(E)-butenyl 4-diphosphate + H+ + NADH -> H2O + Isopentenyl diphosphate + NAD+  (cytosol)
   Genes: ERR2230089.contigs.RAST.CDS.405

10. all-trans-Heptaprenyltransferase, EC 2.5.1.90
   all-trans-Heptaprenyl diphosphate + Isopentenyl diphosphate -> all-trans-Octaprenyl diphosphate + Diphosphate  (cytosol)

11. trans-hexaprenyltranstransferase, EC 2.5.1.30
   all-trans-Hexaprenyl diphosphate + Isopentenyl diphosphate -> all-trans-Heptaprenyl diphosphate + Diphosphate  (cytosol)

12. Hexaprenyl-pyrophosphate-synthase, EC 2.5.1.83
   Farnesyl diphosphate + 3 Isopentenyl diphosphate -> all-trans-Hexaprenyl diphosphate + 3 Diphosphate  (cytosol)

13. isopentenyl-diphosphateNAD(P)+ oxidoreductase, EC 1.17.1.2
   1-hydroxy-2-methyl-2-(E)-butenyl 4-diphosphate + H+ + NADPH -> H2O + Isopentenyl diphosphate + NADP+  (cytosol)
   Genes: ERR2230089.contigs.RAST.CDS.405

Genes: ERR2230089.contigs.RAST.CDS.3022, ERR2230089.contigs.RAST.CDS.405, ERR2230089.contigs.RAST.CDS.810, ERR2230089.contigs.RAST.CDS.2632, ERR2230089.contigs.RAST.CDS.486, ERR2230089.contigs.RAST.CDS.2241, ERR2230089.contigs.RAST.CDS.3002